# RNA processing > RNA modification > tRNA maturation > tRNA acetylation > tRNA cytidine acetyltransferase

Organism: Marchantia polymorpha
Source: MapMan bin assignment (MapMan store resource 538)

Genes assigned to this bin (1):
- mapoly0031s0153

Identifier: 16.2.4.11.1
Parent bin: RNA processing > RNA modification > tRNA maturation > tRNA acetylation
